Chromatin organisation > histone chaperone activities
Actinidia chinensis, MapMan bin assignment (PLAZA 5.0)

Identifier: 12.2
Parent bin: Chromatin organisation
Child terms with annotated genes: Chromatin organisation > histone chaperone activities > CAF1 histone chaperone complex (11); Chromatin organisation > histone chaperone activities > FACT histone chaperone complex (5); Chromatin organisation > histone chaperone activities > HIRA histone chaperone complex (6); Chromatin organisation > histone chaperone activities > histone chaperone (ASF1) (1); Chromatin organisation > histone chaperone activities > histone chaperone (NASP) (1); Chromatin organisation > histone chaperone activities > histone chaperone (NRP) (4)

Chromatin organisation > histone chaperone activities > CAF1 histone chaperone complex (11):
- Actinidia31264
- Actinidia25252
- Actinidia39058
- Actinidia23582
- Actinidia06639
- Actinidia39716
- Actinidia07922
- Actinidia19643
- Actinidia20088
- Actinidia39112
- Actinidia09029

Chromatin organisation > histone chaperone activities > FACT histone chaperone complex (5):
Actinidia01665 Actinidia06077 Actinidia16891 Actinidia16892 Actinidia23569

Chromatin organisation > histone chaperone activities > HIRA histone chaperone complex (6):
Actinidia01213, Actinidia07234, Actinidia15214, Actinidia21280, Actinidia24200, Actinidia24202

Chromatin organisation > histone chaperone activities > histone chaperone (ASF1) (1):
Actinidia16701

Chromatin organisation > histone chaperone activities > histone chaperone (NASP) (1):
Actinidia12088

Chromatin organisation > histone chaperone activities > histone chaperone (NRP) (4):
Actinidia02718, Actinidia04903, Actinidia34993, Actinidia17545
